L-lysine biosynthesis via DAP pathway in Crystallibacter crystallopoietes

Class: Amino-acid biosynthesis. Proteins placed by automatic annotation (unreviewed entries).

Sub-pathway: (S)-tetrahydrodipicolinate from L-aspartate
Step 1 of 4: aspartate kinase (EC 2.7.2.4). Genes: SAMN04489742_1771 (A0A1H1C6V2), SAMN04489742_2074 (A0A1H1CSW5), SAMN04489742_3753 (A0A1H1G015)
  L-aspartate + ATP = 4-phospho-L-aspartate + ADP [RHEA:23776]
Step 3 of 4: 4-hydroxy-tetrahydrodipicolinate synthase (EC 4.3.3.7). Genes: dapA (SAMN04489742_4530, A0A1H1H3T6)
  L-aspartate 4-semialdehyde + pyruvate = (2S,4S)-4-hydroxy-2,3,4,5-tetrahydrodipicolinate + H2O + H(+) [RHEA:34171]
Step 4 of 4: 4-hydroxy-tetrahydrodipicolinate reductase (EC 1.17.1.8). Genes: dapB (SAMN04489742_4533, A0A1H1H390)
  (S)-2,3,4,5-tetrahydrodipicolinate + NAD(+) + H2O = (2S,4S)-4-hydroxy-2,3,4,5-tetrahydrodipicolinate + NADH + H(+) [RHEA:35323]
  (S)-2,3,4,5-tetrahydrodipicolinate + NADP(+) + H2O = (2S,4S)-4-hydroxy-2,3,4,5-tetrahydrodipicolinate + NADPH + H(+) [RHEA:35331]

Sub-pathway: DL-2,6-diaminopimelate from (S)-tetrahydrodipicolinate
Step 1 of 1: diaminopimelate dehydrogenase (EC 1.4.1.16). Genes: SAMN04489742_3887 (A0A1H1G7W1)
  meso-2,6-diaminopimelate + NADP(+) + H2O = (S)-2-amino-6-oxoheptanedioate + NH4(+) + NADPH + H(+) [RHEA:13561]

Sub-pathway: LL-2,6-diaminopimelate from (S)-tetrahydrodipicolinate (succinylase route)
Step 1 of 3: 2,3,4,5-tetrahydropyridine-2,6-dicarboxylate N-succinyltransferase (EC 2.3.1.117). Genes: dapD (SAMN04489742_3356, A0A1H1FBU7)
  (S)-2,3,4,5-tetrahydrodipicolinate + succinyl-CoA + H2O = (S)-2-succinylamino-6-oxoheptanedioate + CoA [RHEA:17325]

Sub-pathway: DL-2,6-diaminopimelate from LL-2,6-diaminopimelate
Step 1 of 1: diaminopimelate epimerase (EC 5.1.1.7). Genes: dapF (SAMN04489742_4518, A0A1H1H3B1)
  (2S,6S)-2,6-diaminopimelate = meso-2,6-diaminopimelate [RHEA:15393]

Sub-pathway: L-lysine from DL-2,6-diaminopimelate
Step 1 of 1: diaminopimelate decarboxylase (EC 4.1.1.20). Genes: lysA (SAMN04489742_3522, A0A1H1FMU2)
  meso-2,6-diaminopimelate + H(+) = L-lysine + CO2 [RHEA:15101]
